L-threonine biosynthesis in Candidatus Cytomitobacter indipagum

Class: Amino-acid biosynthesis. Proteins placed by automatic annotation (unreviewed entries).

Sub-pathway: L-threonine from L-aspartate
Step 1 of 5: aspartate kinase (EC 2.7.2.4). Genes: FZC35_01490 (A0A5C0UG76)
  L-aspartate + ATP = 4-phospho-L-aspartate + ADP [RHEA:23776]
